amino acid metabolism > synthesis > histidine > histidinol-phosphate aminotransferase;amino acid metabolism > synthesis > histidine
Chlamydomonas reinhardtii, MapMan bin assignment (MapMan 3, JGI v5.5)

Parent bin: amino acid metabolism > synthesis > histidine > histidinol-phosphate aminotransferase;amino acid metabolism > synthesis

Genes assigned to this bin (1):
- CHLRE_02g077350v5 (uncharacterized protein)
